protein > degradation > ubiquitin > E3 > SCF > cullin
Chlamydomonas reinhardtii, MapMan bin assignment (MapMan 3, JGI v5.5)

Identifier: 29.5.11.4.3.3
Parent bin: protein > degradation > ubiquitin > E3 > SCF

Genes assigned to this bin (2):
- CHLRE_17g734400v5 (uncharacterized protein)
- CHLRE_12g516500v5 (uncharacterized protein)
